Organism: Chlamydomonas reinhardtii
Source: MapMan bin assignment (PLAZA 5.0)

Genes assigned to this bin (1):
- CHLRE_11g479650v5 (uncharacterized protein)

MapMan bin: Protein homeostasis > ubiquitin-proteasome system > ubiquitin-fold protein conjugation > ubiquitin conjugation (ubiquitylation) > ubiquitin-ligase E3 activities > U-Box E3 ligase activities > bifunctional co-chaperone and E3 ubiquitin ligase (CHIP)
Identifier: 19.2.2.1.4.2.3
Parent bin: Protein homeostasis > ubiquitin-proteasome system > ubiquitin-fold protein conjugation > ubiquitin conjugation (ubiquitylation) > ubiquitin-ligase E3 activities > U-Box E3 ligase activities
